L-homocysteine biosynthesis in Oxobacter pfennigii

Class: Amino-acid biosynthesis. Proteins placed by automatic annotation (unreviewed entries).

Sub-pathway: L-homocysteine from S-adenosyl-L-homocysteine
Step 1 of 1: adenosylhomocysteinase (EC 3.13.2.1). Genes: ahcY (OXPF_36000, A0A0P8W2S6)
  S-adenosyl-L-homocysteine + H2O = L-homocysteine + adenosine [RHEA:21708]
